Fatty acid biosynthesis - Solitalea lacus
KEGG pathway slas00061
Organism: Solitalea lacus (Prokaryotes > Bacteria > Bacteroidota > Solitalea)
Projected from a reference pathway through KEGG orthologs, so not all of it need apply to this organism.
Class: Metabolism > Lipid metabolism

Fatty acid biosynthesis, elongation (module M00083, complete in this genome):
(1) Acetyl-[acyl-carrier protein] + Malonyl-[acyl-carrier protein] => Acetoacetyl-[acp]. Acetyl-[acyl-carrier protein] + Malonyl-[acyl-carrier protein] <=> Acetoacetyl-[acp] + CO2 + Acyl-carrier protein (R04355, EC 2.3.1.179). Catalysed by 3-oxoacyl-[acyl-carrier-protein] synthase II: fabF (L2B55_18265).
(2) Acetoacetyl-[acp] <=> (3R)-3-Hydroxybutanoyl-[acyl-carrier protein]. (3R)-3-Hydroxybutanoyl-[acyl-carrier protein] + NADP+ <=> Acetoacetyl-[acp] + NADPH + H+ (R04533, EC 1.1.1.100). Catalysed by 3-oxoacyl-[acyl-carrier protein] reductase: fabG (L2B55_05555).
(3) (3R)-3-Hydroxybutanoyl-[acyl-carrier protein] <=> But-2-enoyl-[acyl-carrier protein]. (3R)-3-Hydroxybutanoyl-[acyl-carrier protein] <=> But-2-enoyl-[acyl-carrier protein] + H2O (R04428, EC 4.2.1.59). Catalysed by UDP-3-O-[3-hydroxymyristoyl] N-acetylglucosamine deacetylase / 3-hydroxyacyl-[acyl-carrier-protein] dehydratase: L2B55_02435.
(4) But-2-enoyl-[acyl-carrier protein] <=> Butyryl-[acp]. Butyryl-[acp] + NAD+ <=> But-2-enoyl-[acyl-carrier protein] + NADH + H+ (R04429, EC 1.3.1.9). Catalysed by enoyl-[acyl-carrier protein] reductase I: L2B55_04795; enoyl-[acyl-carrier protein] reductase / trans-2-enoyl-CoA reductase (NAD+): L2B55_04805. Alternatively: Butyryl-[acp] + NADP+ <=> But-2-enoyl-[acyl-carrier protein] + NADPH + H+ (R04430, EC 1.3.1.10). Catalysed by enoyl-[acyl-carrier protein] reductase I: L2B55_04795.
(5) Butyryl-[acp] + Malonyl-[acyl-carrier protein] => 3-Oxohexanoyl-[acp]. Butyryl-[acp] + Malonyl-[acyl-carrier protein] <=> 3-Oxohexanoyl-[acp] + CO2 + Acyl-carrier protein (R04952, EC 2.3.1.179). Catalysed by 3-oxoacyl-[acyl-carrier-protein] synthase II: fabF.
(6) 3-Oxohexanoyl-[acp] <=> (3R)-3-Hydroxyhexanoyl-[acyl-carrier protein]. (3R)-3-Hydroxyhexanoyl-[acyl-carrier protein] + NADP+ <=> 3-Oxohexanoyl-[acp] + NADPH + H+ (R04953, EC 1.1.1.100). Catalysed by 3-oxoacyl-[acyl-carrier protein] reductase: fabG.
(7) (3R)-3-Hydroxyhexanoyl-[acyl-carrier protein] <=> trans-Hex-2-enoyl-[acp]. (3R)-3-Hydroxyhexanoyl-[acyl-carrier protein] <=> trans-Hex-2-enoyl-[acp] + H2O (R04954, EC 4.2.1.59). Catalysed by UDP-3-O-[3-hydroxymyristoyl] N-acetylglucosamine deacetylase / 3-hydroxyacyl-[acyl-carrier-protein] dehydratase: L2B55_02435.
(8) trans-Hex-2-enoyl-[acp] <=> Hexanoyl-[acp]. Hexanoyl-[acp] + NAD+ <=> trans-Hex-2-enoyl-[acp] + NADH + H+ (R04955, EC 1.3.1.9). Catalysed by enoyl-[acyl-carrier protein] reductase I: L2B55_04795; enoyl-[acyl-carrier protein] reductase / trans-2-enoyl-CoA reductase (NAD+): L2B55_04805. Alternatively: Hexanoyl-[acp] + NADP+ <=> trans-Hex-2-enoyl-[acp] + NADPH + H+ (R04956, EC 1.3.1.10). Catalysed by enoyl-[acyl-carrier protein] reductase I: L2B55_04795.
(9) Hexanoyl-[acp] + Malonyl-[acyl-carrier protein] => 3-Oxooctanoyl-[acp]. Hexanoyl-[acp] + Malonyl-[acyl-carrier protein] <=> 3-Oxooctanoyl-[acp] + CO2 + Acyl-carrier protein (R04957, EC 2.3.1.179). Catalysed by 3-oxoacyl-[acyl-carrier-protein] synthase II: fabF.
(10) 3-Oxooctanoyl-[acp] <=> (3R)-3-Hydroxyoctanoyl-[acyl-carrier protein]. (3R)-3-Hydroxyoctanoyl-[acyl-carrier protein] + NADP+ <=> 3-Oxooctanoyl-[acp] + NADPH + H+ (R04536, EC 1.1.1.100). Catalysed by 3-oxoacyl-[acyl-carrier protein] reductase: fabG.
(11) (3R)-3-Hydroxyoctanoyl-[acyl-carrier protein] <=> trans-Oct-2-enoyl-[acp]. (3R)-3-Hydroxyoctanoyl-[acyl-carrier protein] <=> trans-Oct-2-enoyl-[acp] + H2O (R04537, EC 4.2.1.59). Catalysed by UDP-3-O-[3-hydroxymyristoyl] N-acetylglucosamine deacetylase / 3-hydroxyacyl-[acyl-carrier-protein] dehydratase: L2B55_02435.
(12) trans-Oct-2-enoyl-[acp] <=> Octanoyl-[acp]. Octanoyl-[acp] + NAD+ <=> trans-Oct-2-enoyl-[acp] + NADH + H+ (R04958, EC 1.3.1.9). Catalysed by enoyl-[acyl-carrier protein] reductase I: L2B55_04795; enoyl-[acyl-carrier protein] reductase / trans-2-enoyl-CoA reductase (NAD+): L2B55_04805. Alternatively: Octanoyl-[acp] + NADP+ <=> trans-Oct-2-enoyl-[acp] + NADPH + H+ (R04959, EC 1.3.1.10). Catalysed by enoyl-[acyl-carrier protein] reductase I: L2B55_04795.
(13) Octanoyl-[acp] + Malonyl-[acyl-carrier protein] => 3-Oxodecanoyl-[acp]. Octanoyl-[acp] + Malonyl-[acyl-carrier protein] <=> 3-Oxodecanoyl-[acp] + CO2 + Acyl-carrier protein (R04960, EC 2.3.1.179). Catalysed by 3-oxoacyl-[acyl-carrier-protein] synthase II: fabF.
(14) 3-Oxodecanoyl-[acp] <=> (3R)-3-Hydroxydecanoyl-[acyl-carrier protein]. (3R)-3-Hydroxydecanoyl-[acyl-carrier protein] + NADP+ <=> 3-Oxodecanoyl-[acp] + NADPH (R04534, EC 1.1.1.100). Catalysed by 3-oxoacyl-[acyl-carrier protein] reductase: fabG.
(15) (3R)-3-Hydroxydecanoyl-[acyl-carrier protein] <=> trans-Dec-2-enoyl-[acp]. (3R)-3-Hydroxydecanoyl-[acyl-carrier protein] <=> trans-Dec-2-enoyl-[acp] + H2O (R04535, EC 4.2.1.59). Catalysed by UDP-3-O-[3-hydroxymyristoyl] N-acetylglucosamine deacetylase / 3-hydroxyacyl-[acyl-carrier-protein] dehydratase: L2B55_02435.
(16) trans-Dec-2-enoyl-[acp] <=> Decanoyl-[acp]. Decanoyl-[acp] + NAD+ <=> trans-Dec-2-enoyl-[acp] + NADH + H+ (R04961, EC 1.3.1.9). Catalysed by enoyl-[acyl-carrier protein] reductase I: L2B55_04795; enoyl-[acyl-carrier protein] reductase / trans-2-enoyl-CoA reductase (NAD+): L2B55_04805. Alternatively: Decanoyl-[acp] + NADP+ <=> trans-Dec-2-enoyl-[acp] + NADPH + H+ (R04962, EC 1.3.1.10). Catalysed by enoyl-[acyl-carrier protein] reductase I: L2B55_04795.
(17) Decanoyl-[acp] + Malonyl-[acyl-carrier protein] => 3-Oxododecanoyl-[acp]. Decanoyl-[acp] + Malonyl-[acyl-carrier protein] <=> 3-Oxododecanoyl-[acp] + CO2 + Acyl-carrier protein (R04963, EC 2.3.1.179). Catalysed by 3-oxoacyl-[acyl-carrier-protein] synthase II: fabF.
(18) 3-Oxododecanoyl-[acp] <=> (3R)-3-Hydroxydodecanoyl-[acyl-carrier protein]. (3R)-3-Hydroxydodecanoyl-[acyl-carrier protein] + NADP+ <=> 3-Oxododecanoyl-[acp] + NADPH + H+ (R04964, EC 1.1.1.100). Catalysed by 3-oxoacyl-[acyl-carrier protein] reductase: fabG.
(19) (3R)-3-Hydroxydodecanoyl-[acyl-carrier protein] <=> trans-Dodec-2-enoyl-[acp]. (3R)-3-Hydroxydodecanoyl-[acyl-carrier protein] <=> trans-Dodec-2-enoyl-[acp] + H2O (R04965, EC 4.2.1.59). Catalysed by UDP-3-O-[3-hydroxymyristoyl] N-acetylglucosamine deacetylase / 3-hydroxyacyl-[acyl-carrier-protein] dehydratase: L2B55_02435.
(20) trans-Dodec-2-enoyl-[acp] <=> Dodecanoyl-[acyl-carrier protein]. Dodecanoyl-[acyl-carrier protein] + NAD+ <=> trans-Dodec-2-enoyl-[acp] + NADH + H+ (R04724, EC 1.3.1.9). Catalysed by enoyl-[acyl-carrier protein] reductase I: L2B55_04795; enoyl-[acyl-carrier protein] reductase / trans-2-enoyl-CoA reductase (NAD+): L2B55_04805. Alternatively: Dodecanoyl-[acyl-carrier protein] + NADP+ <=> trans-Dodec-2-enoyl-[acp] + NADPH + H+ (R04725, EC 1.3.1.10). Catalysed by enoyl-[acyl-carrier protein] reductase I: L2B55_04795.
(21) Dodecanoyl-[acyl-carrier protein] + Malonyl-[acyl-carrier protein] => 3-Oxotetradecanoyl-[acp]. Dodecanoyl-[acyl-carrier protein] + Malonyl-[acyl-carrier protein] <=> 3-Oxotetradecanoyl-[acp] + CO2 + Acyl-carrier protein (R04726, EC 2.3.1.179). Catalysed by 3-oxoacyl-[acyl-carrier-protein] synthase II: fabF.
(22) 3-Oxotetradecanoyl-[acp] <=> (3R)-3-Hydroxytetradecanoyl-[acyl-carrier protein]. (3R)-3-Hydroxytetradecanoyl-[acyl-carrier protein] + NADP+ <=> 3-Oxotetradecanoyl-[acp] + NADPH + H+ (R04566, EC 1.1.1.100). Catalysed by 3-oxoacyl-[acyl-carrier protein] reductase: fabG.
(23) (3R)-3-Hydroxytetradecanoyl-[acyl-carrier protein] <=> trans-Tetradec-2-enoyl-[acp]. (3R)-3-Hydroxytetradecanoyl-[acyl-carrier protein] <=> trans-Tetradec-2-enoyl-[acp] + H2O (R04568, EC 4.2.1.59). Catalysed by UDP-3-O-[3-hydroxymyristoyl] N-acetylglucosamine deacetylase / 3-hydroxyacyl-[acyl-carrier-protein] dehydratase: L2B55_02435.
(24) trans-Tetradec-2-enoyl-[acp] <=> Tetradecanoyl-[acp]. Tetradecanoyl-[acp] + NAD+ <=> trans-Tetradec-2-enoyl-[acp] + NADH + H+ (R04966, EC 1.3.1.9). Catalysed by enoyl-[acyl-carrier protein] reductase I: L2B55_04795; enoyl-[acyl-carrier protein] reductase / trans-2-enoyl-CoA reductase (NAD+): L2B55_04805. Alternatively: Tetradecanoyl-[acp] + NADP+ <=> trans-Tetradec-2-enoyl-[acp] + NADPH + H+ (R04967, EC 1.3.1.10). Catalysed by enoyl-[acyl-carrier protein] reductase I: L2B55_04795.
(25) Tetradecanoyl-[acp] + Malonyl-[acyl-carrier protein] => 3-Oxohexadecanoyl-[acp]. Tetradecanoyl-[acp] + Malonyl-[acyl-carrier protein] <=> 3-Oxohexadecanoyl-[acp] + CO2 + Acyl-carrier protein (R04968, EC 2.3.1.179). Catalysed by 3-oxoacyl-[acyl-carrier-protein] synthase II: fabF.
(26) 3-Oxohexadecanoyl-[acp] <=> (3R)-3-Hydroxypalmitoyl-[acyl-carrier protein]. (3R)-3-Hydroxypalmitoyl-[acyl-carrier protein] + NADP+ <=> 3-Oxohexadecanoyl-[acp] + NADPH + H+ (R04543, EC 1.1.1.100). Catalysed by 3-oxoacyl-[acyl-carrier protein] reductase: fabG.
(27) (3R)-3-Hydroxypalmitoyl-[acyl-carrier protein] <=> trans-Hexadec-2-enoyl-[acp]. (3R)-3-Hydroxypalmitoyl-[acyl-carrier protein] <=> trans-Hexadec-2-enoyl-[acp] + H2O (R04544, EC 4.2.1.59). Catalysed by UDP-3-O-[3-hydroxymyristoyl] N-acetylglucosamine deacetylase / 3-hydroxyacyl-[acyl-carrier-protein] dehydratase: L2B55_02435.
(28) trans-Hexadec-2-enoyl-[acp] <=> Hexadecanoyl-[acp]. Hexadecanoyl-[acp] + NAD+ <=> trans-Hexadec-2-enoyl-[acp] + NADH + H+ (R04969, EC 1.3.1.9). Catalysed by enoyl-[acyl-carrier protein] reductase I: L2B55_04795; enoyl-[acyl-carrier protein] reductase / trans-2-enoyl-CoA reductase (NAD+): L2B55_04805. Alternatively: Hexadecanoyl-[acp] + NADP+ <=> trans-Hexadec-2-enoyl-[acp] + NADPH + H+ (R04970, EC 1.3.1.10). Catalysed by enoyl-[acyl-carrier protein] reductase I: L2B55_04795.

Fatty acid biosynthesis, initiation (module M00082, complete in this genome):
(1) Acetyl-CoA <=> Malonyl-CoA. ATP + Acetyl-CoA + HCO3- <=> ADP + Orthophosphate + Malonyl-CoA (R00742, EC 6.4.1.2). Catalysed by acetyl-CoA carboxylase, biotin carboxylase subunit: accC (L2B55_17400); acetyl-CoA carboxylase carboxyl transferase subunit alpha: L2B55_16610; acetyl-CoA carboxylase carboxyl transferase subunit beta: accD (L2B55_12870); acetyl-CoA carboxylase biotin carboxyl carrier protein: accB (L2B55_17405).
(2) Malonyl-CoA => Malonyl-[acyl-carrier protein]. Malonyl-CoA + Acyl-carrier protein <=> CoA + Malonyl-[acyl-carrier protein] (R01626, EC 2.3.1.39). Catalysed by [acyl-carrier-protein] S-malonyltransferase: fabD (L2B55_03285).
(3) From the substrate of step 1: Acetyl-CoA => Acetyl-[acyl-carrier protein]. Reaction R01624. No gene is listed for this step.
(4) Acetyl-[acyl-carrier protein] + Malonyl-[acyl-carrier protein] => Acetoacetyl-[acp]. Reaction R04355 (fabF), as in step 1 of module M00083.
Alternative to steps 3-4: Acetyl-CoA + Malonyl-[acyl-carrier protein] => Acetoacetyl-[acp]. Acetyl-CoA + Malonyl-[acyl-carrier protein] <=> Acetoacetyl-[acp] + CoA + CO2 (R10707, EC 2.3.1.180). Catalysed by 3-oxoacyl-[acyl-carrier-protein] synthase III: L2B55_12010, L2B55_17410.

Further reactions:
Hexadecanoic acid => Palmitoyl-CoA. ATP + Hexadecanoic acid + CoA <=> AMP + Palmitoyl-CoA + Diphosphate (R01280, EC 6.2.1.3). Catalysed by long-chain-fatty-acid---CoA ligase: L2B55_00145, L2B55_07560, L2B55_16960, L2B55_16965.
Acyl-[acyl-carrier protein] + Malonyl-[acyl-carrier protein] => 3-Oxoacyl-[acyl-carrier protein]. Acyl-[acyl-carrier protein] + Malonyl-[acyl-carrier protein] <=> 3-Oxoacyl-[acyl-carrier protein] + CO2 + Acyl-carrier protein (R02768, EC 2.3.1.179). Catalysed by 3-oxoacyl-[acyl-carrier-protein] synthase II: fabF.
3-Oxoacyl-[acyl-carrier protein] <=> (3R)-3-Hydroxyacyl-[acyl-carrier protein]. (3R)-3-Hydroxyacyl-[acyl-carrier protein] + NADP+ <=> 3-Oxoacyl-[acyl-carrier protein] + NADPH + H+ (R02767, EC 1.1.1.100). Catalysed by 3-oxoacyl-[acyl-carrier protein] reductase: fabG.
(3R)-3-Hydroxyacyl-[acyl-carrier protein] <=> trans-2,3-Dehydroacyl-[acyl-carrier protein]. (3R)-3-Hydroxyacyl-[acyl-carrier protein] <=> trans-2,3-Dehydroacyl-[acyl-carrier protein] + H2O (R10208, EC 4.2.1.59). Catalysed by UDP-3-O-[3-hydroxymyristoyl] N-acetylglucosamine deacetylase / 3-hydroxyacyl-[acyl-carrier-protein] dehydratase: L2B55_02435.
trans-2,3-Dehydroacyl-[acyl-carrier protein] <=> Acyl-[acyl-carrier protein]. Acyl-[acyl-carrier protein] + NAD+ <=> trans-2,3-Dehydroacyl-[acyl-carrier protein] + NADH + H+ (R01403, EC 1.3.1.9). Catalysed by enoyl-[acyl-carrier protein] reductase I: L2B55_04795; enoyl-[acyl-carrier protein] reductase / trans-2-enoyl-CoA reductase (NAD+): L2B55_04805.
trans-2,3-Dehydroacyl-[acyl-carrier protein] <=> Acyl-[acyl-carrier protein]. Acyl-[acyl-carrier protein] + NADP+ <=> trans-2,3-Dehydroacyl-[acyl-carrier protein] + NADPH + H+ (R01404, EC 1.3.1.10). Catalysed by enoyl-[acyl-carrier protein] reductase I: L2B55_04795.
Hexadecanoyl-[acp] + Malonyl-[acyl-carrier protein] => 3-Oxostearoyl-[acp]. Hexadecanoyl-[acp] + Malonyl-[acyl-carrier protein] <=> 3-Oxostearoyl-[acp] + Acyl-carrier protein + CO2 (R07762, EC 2.3.1.179). Catalysed by 3-oxoacyl-[acyl-carrier-protein] synthase II: fabF.
3-Oxostearoyl-[acp] <=> (3R)-3-Hydroxyoctadecanoyl-[acyl-carrier protein]. 3-Oxostearoyl-[acp] + NADPH + H+ <=> (3R)-3-Hydroxyoctadecanoyl-[acyl-carrier protein] + NADP+ (R07763, EC 1.1.1.100). Catalysed by 3-oxoacyl-[acyl-carrier protein] reductase: fabG.
(2E)-Octadecenoyl-[acp] <=> Octadecanoyl-[acyl-carrier protein]. (2E)-Octadecenoyl-[acp] + NADH + H+ <=> Octadecanoyl-[acyl-carrier protein] + NAD+ (R07765, EC 1.3.1.9). Catalysed by enoyl-[acyl-carrier protein] reductase I: L2B55_04795.
Octadecanoyl-[acyl-carrier protein] => Oleoyl-[acyl-carrier protein]. Octadecanoyl-[acyl-carrier protein] + 2 Reduced ferredoxin + Oxygen + 2 H+ <=> Oleoyl-[acyl-carrier protein] + 2 Oxidized ferredoxin + 2 H2O (R03370, EC 1.14.19.2). Catalysed by acyl-[acyl-carrier protein] desaturase: L2B55_04570.
Hexadecanoyl-[acp] => Hexadecenoyl-[acyl-carrier protein]. Hexadecanoyl-[acp] + 2 Reduced ferredoxin + Oxygen + 2 H+ <=> Hexadecenoyl-[acyl-carrier protein] + 2 Oxidized ferredoxin + 2 H2O (R08161, EC 1.14.19.2). Catalysed by acyl-[acyl-carrier protein] desaturase: L2B55_04570.
Long-chain fatty acid => Long-chain acyl-CoA. ATP + Long-chain fatty acid + CoA <=> AMP + Diphosphate + Long-chain acyl-CoA (R00390, EC 6.2.1.3). Catalysed by long-chain-fatty-acid---CoA ligase: L2B55_00145, L2B55_07560, L2B55_16960, L2B55_16965.

Other genes on the map:
L2B55_18270: acyl carrier protein [K02078]

Modules complete in this genome:
beta-Oxidation, acyl-CoA synthesis (M00086)
Fatty acid biosynthesis, initiation (M00082)
Fatty acid biosynthesis, elongation (M00083)
